Organism: Roseovarius atlanticus. Proteins placed by automatic annotation (unreviewed entries).

Sub-pathway: L-serine from 3-phospho-D-glycerate
Step 1 of 3: phosphoglycerate dehydrogenase (EC 1.1.1.95). Genes: XM53_04295 (A0A0T5NY03)
  (2R)-3-phosphoglycerate + NAD(+) = 3-phosphooxypyruvate + NADH + H(+) [RHEA:12641]
Step 2 of 3: phosphoserine transaminase (EC 2.6.1.52). Genes: XM53_04285 (A0A0T5NXZ7)
  O-phospho-L-serine + 2-oxoglutarate = 3-phosphooxypyruvate + L-glutamate [RHEA:14329]
Step 3 of 3: phosphoserine phosphatase (EC 3.1.3.3). Genes: XM53_04280 (A0A0T5NY65)
  O-phospho-L-serine + H2O = L-serine + phosphate [RHEA:21208]
  O-phospho-D-serine + H2O = D-serine + phosphate [RHEA:24873]

Pathway: L-serine biosynthesis (amino-acid biosynthesis) in Roseovarius atlanticus.
